Organism: Corynebacterium lactis RW2-5. Proteins placed by automatic annotation (unreviewed entries).

Sub-pathway: N(2)-acetyl-L-ornithine from L-glutamate
Step 1 of 4: amino-acid N-acetyltransferase (EC 2.3.1.1); glutamate N-acetyltransferase (EC 2.3.1.35). Genes: argJ (CLAC_07045, A0A0K2H0R0)
  L-glutamate + acetyl-CoA = N-acetyl-L-glutamate + CoA + H(+) [RHEA:24292]
  N(2)-acetyl-L-ornithine + L-glutamate = N-acetyl-L-glutamate + L-ornithine [RHEA:15349]
Step 2 of 4: acetylglutamate kinase (EC 2.7.2.8). Genes: argB (CLAC_07040, A0A0K2H0F5)
  N-acetyl-L-glutamate + ATP = N-acetyl-L-glutamyl 5-phosphate + ADP [RHEA:14629]
Step 3 of 4: N-acetyl-gamma-glutamyl-phosphate reductase (EC 1.2.1.38). Genes: argC (CLAC_07050, A0A0K2H0H1)
  N-acetyl-L-glutamate 5-semialdehyde + phosphate + NADP(+) = N-acetyl-L-glutamyl 5-phosphate + NADPH + H(+) [RHEA:21588]
Step 4 of 4: acetylornithine transaminase (EC 2.6.1.11). Genes: argD (CLAC_07035, A0A0K2H1B8)
  N(2)-acetyl-L-ornithine + 2-oxoglutarate = N-acetyl-L-glutamate 5-semialdehyde + L-glutamate [RHEA:18049]

Sub-pathway: carbamoyl phosphate from bicarbonate
Step 1 of 1: carbamoyl-phosphate synthase (glutamine-hydrolyzing) (EC 6.3.5.5). Genes: carA (CLAC_06040, A0A0K2GZY9)
  hydrogencarbonate + L-glutamine + 2 ATP + H2O = carbamoyl phosphate + L-glutamate + 2 ADP + phosphate + 2 H(+) [RHEA:18633]
  L-glutamine + H2O = L-glutamate + NH4(+) [RHEA:15889]
Step 1 of 1: carbamoyl-phosphate synthase (glutamine-hydrolyzing) (EC 6.3.5.5); carbamoyl-phosphate synthase (ammonia) (EC 6.3.4.16). Genes: carB (CLAC_06045, A0A0K2H0X2)
  hydrogencarbonate + L-glutamine + 2 ATP + H2O = carbamoyl phosphate + L-glutamate + 2 ADP + phosphate + 2 H(+) [RHEA:18633]
  hydrogencarbonate + NH4(+) + 2 ATP = carbamoyl phosphate + 2 ADP + phosphate + 2 H(+) [RHEA:18029]

Sub-pathway: L-arginine from L-ornithine and carbamoyl phosphate
Step 2 of 3: argininosuccinate synthase (EC 6.3.4.5). Genes: argG (CLAC_07020, A0A0K2H0Q5)
  L-citrulline + L-aspartate + ATP = 2-(N(omega)-L-arginino)succinate + AMP + diphosphate + H(+) [RHEA:10932]
Step 3 of 3: argininosuccinate lyase (EC 4.3.2.1). Genes: argH (CLAC_07015, A0A0K2H0E9)
  2-(N(omega)-L-arginino)succinate = fumarate + L-arginine [RHEA:24020]

Not placed at a step:
Other members. Genes: argR (CLAC_07025, A0A0K2H0G6)

Pathway: L-arginine biosynthesis (amino-acid biosynthesis) in Corynebacterium lactis RW2-5.
